Organism: Coffea canephora
Source: MapMan bin assignment (PLAZA 5.0)

Genes assigned to this bin (1):
- Cc02_g32190

MapMan bin: RNA processing > mRNA silencing > miRNA pathway > miRNA nuclear export factor (HASTY)
Identifier: 16.9.2.5
Parent bin: RNA processing > mRNA silencing > miRNA pathway
